# Streptomyces sp. R39

Carbohydrate-active enzymes of this genome, by CAZy family (locus or protein name [GenBank protein]).
Taxonomy ID: 3238631
Lineage: cellular organisms; Bacteria; Bacillati; Actinomycetota; Actinomycetes; Kitasatosporales; Streptomycetaceae; Streptomyces; unclassified Streptomyces
Glycoside Hydrolases (GH) in 189 proteins; GlycosylTransferases (GT) in 84 proteins; Polysaccharide Lyases (PL) in 9 proteins; Carbohydrate Esterases (CE) in 18 proteins; Auxiliary Activitys (AA) in 3 proteins; Carbohydrate-Binding Modules (CBM) in 91 proteins

GH1
  AB5J52_39905 [XDQ47942.1]
  AB5J52_15560 [XDQ43564.1]
  AB5J52_17475 [XDQ43915.1]
  AB5J52_01130 (fragment) [XDQ40979.1]
  AB5J52_17500 [XDQ43920.1]
GH2
  AB5J52_40130 [XDQ47982.1]
  AB5J52_30350 [XDQ46219.1]
  AB5J52_44890 [XDQ48838.1]
  AB5J52_40255 [XDQ48004.1]
  AB5J52_39695 [XDQ47902.1]
GH3
  AB5J52_39315 [XDQ47842.1]
  AB5J52_17115 [XDQ43846.1]
  AB5J52_28435 [XDQ45870.1]
  AB5J52_31240 [XDQ46377.1]
  AB5J52_43295 [XDQ48543.1]
  AB5J52_42915 [XDQ48474.1]
  AB5J52_47570 [XDQ49301.1]
  AB5J52_01960 [XDQ41132.1]
GH3+CBM6
  AB5J52_34035 [XDQ46882.1]
GH4
  AB5J52_35455 [XDQ47140.1]
  AB5J52_42780 [XDQ48448.1]
  AB5J52_16400 [XDQ43715.1]
  AB5J52_40285 [XDQ48009.1]
GH5
  AB5J52_05160 [XDQ41717.1]
  AB5J52_45950 [XDQ49031.1]
  AB5J52_02840 [XDQ41294.1]
GH5+CBM2
  AB5J52_20950 [XDQ44531.1]
GH5+CBM46
  AB5J52_41450 [XDQ48214.1]
GH6
  AB5J52_17710 [XDQ43954.1]
GH9+CBM2
  AB5J52_02485 [XDQ41226.1]
GH10
  AB5J52_07705 [XDQ42153.1]
GH10+CBM13
  AB5J52_41185 [XDQ48169.1]
GH11
  AB5J52_01685 [XDQ41080.1]
GH12
  AB5J52_34070 [XDQ46889.1]
GH12+CBM13
  AB5J52_39320 [XDQ47843.1]
GH12+CBM2
  AB5J52_41635 (fragment) [XDQ49790.1]
GH13
  AB5J52_36660 (TreY) [XDQ47363.1]
  AB5J52_20195 (GlgX) [XDQ44390.1]
  AB5J52_45405 (TreS) [XDQ48930.1]
  AB5J52_21550 (GtfA) [XDQ44642.1]
  AB5J52_23950 [XDQ45068.1]
  AB5J52_25635 [XDQ45363.1]
  AB5J52_20240 [XDQ44399.1]
  AB5J52_39970 [XDQ47953.1]
  AB5J52_32350 (TreS) [XDQ46575.1]
  AB5J52_32355 [XDQ46576.1]
  AB5J52_45410 [XDQ48931.1]
  AB5J52_12850 [XDQ49496.1]
  AB5J52_12845 [XDQ43076.1]
  AB5J52_40395 [XDQ48030.1]
GH13+CBM20+CBM20
  AB5J52_12825 [XDQ43072.1]
GH13+CBM41+CBM41+CBM48+GH13
  AB5J52_12820 (PulA) [XDQ43071.1]
GH15
  AB5J52_10295 [XDQ49468.1]
  AB5J52_02585 [XDQ41245.1]
  AB5J52_10630 [XDQ42669.1]
GH16+CBM13
  AB5J52_03265 [XDQ41372.1]
GH16+CBM6
  AB5J52_40205 [XDQ47996.1]
GH18
  AB5J52_24145 [XDQ45105.1]
  AB5J52_27475 [XDQ45690.1]
GH18+CBM16
  AB5J52_39875 [XDQ47936.1]
GH20
  AB5J52_29210 [XDQ49666.1]
  AB5J52_18285 [XDQ44057.1]
  AB5J52_17310 [XDQ43884.1]
GH23
  AB5J52_22135 [XDQ44754.1]
GH25
  AB5J52_31510 [XDQ46422.1]
  AB5J52_32505 [XDQ46604.1]
GH26
  AB5J52_28305 [XDQ45845.1]
  AB5J52_28120 [XDQ45809.1]
GH27
  AB5J52_45795 [XDQ49000.1]
  AB5J52_42500 [XDQ48396.1]
GH27+CBM13
  AB5J52_41190 [XDQ48170.1]
GH27+CBM35
  AB5J52_45230 [XDQ48897.1]
GH27+CBM35+CBM13
  AB5J52_02825 [XDQ41291.1]
GH27+CBM51
  AB5J52_43615 [XDQ48601.1]
GH29
  AB5J52_02480 (fragment) [XDQ41225.1]
  AB5J52_05190 [XDQ49409.1]
  AB5J52_41425 [XDQ48209.1]
  AB5J52_40295 [XDQ48011.1]
GH29+CBM13
  AB5J52_41210 [XDQ48173.1]
  AB5J52_05940 [XDQ41849.1]
GH30
  AB5J52_17850 [XDQ43980.1]
GH30+CBM13
  AB5J52_33335 [XDQ46756.1]
GH31
  AB5J52_34080 [XDQ46891.1]
  AB5J52_18475 (YicI) [XDQ44091.1]
  AB5J52_07875 [XDQ42182.1]
GH33
  AB5J52_13085 [XDQ43117.1]
  AB5J52_15535 [XDQ49525.1]
GH35
  AB5J52_14715 [XDQ43413.1]
  AB5J52_11665 [XDQ42859.1]
GH35+CBM51
  AB5J52_02065 [XDQ41152.1]
GH36
  AB5J52_42020 [XDQ48315.1]
  AB5J52_42520 [XDQ48400.1]
  AB5J52_42575 (fragment) [XDQ48410.1]
GH38
  AB5J52_40290 [XDQ48010.1]
  AB5J52_30345 [XDQ46218.1]
  AB5J52_05150 [XDQ41715.1]
GH39+CBM13
  AB5J52_41200 [XDQ48172.1]
GH39+CBM35+CBM35+CBM35
  AB5J52_04005 [XDQ41500.1]
GH42
  AB5J52_44155 [XDQ48705.1]
  AB5J52_42570 [XDQ48409.1]
  AB5J52_34060 [XDQ46887.1]
  AB5J52_41400 [XDQ48204.1]
  AB5J52_41440 [XDQ48212.1]
GH43+CBM13
  AB5J52_36850 [XDQ47396.1]
GH43+CBM42
  AB5J52_04880 [XDQ41663.1]
  AB5J52_45775 [XDQ48996.1]
GH43+CBM91
  AB5J52_41445 [XDQ48213.1]
  AB5J52_47605 [XDQ49308.1]
  AB5J52_07725 [XDQ42157.1]
  AB5J52_10940 [XDQ42730.1]
GH46
  AB5J52_04590 [XDQ41606.1]
GH51
  AB5J52_14720 [XDQ43414.1]
  AB5J52_08980 [XDQ42381.1]
  AB5J52_45800 [XDQ49001.1]
GH54+CBM13
  AB5J52_41175 [XDQ48167.1]
  AB5J52_41195 [XDQ48171.1]
GH54+CBM13+CBM13
  AB5J52_01405 [XDQ41028.1]
GH54+CBM42
  AB5J52_13925 [XDQ43264.1]
GH63
  AB5J52_15380 [XDQ43529.1]
  AB5J52_03980 [XDQ41495.1]
GH64
  AB5J52_45665 [XDQ48977.1]
GH64+CBM6
  AB5J52_39460 [XDQ47864.1]
GH65
  AB5J52_04310 [XDQ41556.1]
  AB5J52_02650 [XDQ41257.1]
GH74+CBM2
  AB5J52_39130 [XDQ47809.1]
GH75
  AB5J52_44495 [XDQ48762.1]
  AB5J52_39160 [XDQ47814.1]
GH76
  AB5J52_43290 [XDQ48542.1]
GH77
  AB5J52_16315 (MalQ) [XDQ43701.1]
GH85
  AB5J52_05155 [XDQ41716.1]
GH87+CBM32
  AB5J52_40400 [XDQ48031.1]
GH92
  AB5J52_39870 [XDQ47935.1]
  AB5J52_05230 [XDQ41730.1]
  AB5J52_39475 [XDQ47865.1]
GH92+CBM13
  AB5J52_46265 [XDQ49089.1]
GH95
  AB5J52_45235 [XDQ48898.1]
  AB5J52_34065 [XDQ46888.1]
GH114
  AB5J52_12570 [XDQ43026.1]
  AB5J52_35430 [XDQ47135.1]
GH115
  AB5J52_28060 [XDQ45798.1]
GH127
  AB5J52_03535 (fragment) [XDQ41422.1]
GH130
  AB5J52_39965 [XDQ47952.1]
GH135
  AB5J52_30920 [XDQ46320.1]
GH141
  AB5J52_00645 (fragment) [XDQ40898.1]
GH154
  AB5J52_36865 [XDQ47399.1]
GH171
  AB5J52_09890 [XDQ42535.1]
GH176
  AB5J52_15385 [XDQ43530.1]
GH178
  AB5J52_14095 [XDQ43296.1]
GH184
  AB5J52_30700 [XDQ46279.1]
GHnc
  AB5J52_46165 [XDQ49070.1]
  AB5J52_46155 [XDQ49068.1]
  AB5J52_45875 [XDQ49016.1]
  AB5J52_16745 [XDQ43777.1]
  AB5J52_49730 [XDQ50166.1]
  AB5J52_11560 [XDQ42842.1]
  AB5J52_42385 (fragment) [XDQ48376.1]
  AB5J52_48230 [XDQ49922.1]
  AB5J52_27630 [XDQ45720.1]
  AB5J52_10455 [XDQ42634.1]
  AB5J52_19525 [XDQ44279.1]
GHnc+CBM50
  AB5J52_05255 [XDQ41733.1]
  AB5J52_10190 [XDQ42590.1]
  AB5J52_19235 [XDQ44226.1]
GT1
  AB5J52_03015 [XDQ41327.1]
  AB5J52_09045 [XDQ42394.1]
  AB5J52_07090 [XDQ42043.1]
  AB5J52_17835 [XDQ43978.1]
GT2
  AB5J52_23385 [XDQ44963.1]
  AB5J52_08050 [XDQ42214.1]
  AB5J52_15920 [XDQ49527.1]
  AB5J52_15955 [XDQ43638.1]
  AB5J52_08950 [XDQ42375.1]
  AB5J52_23790 [XDQ45037.1]
  AB5J52_25065 [XDQ45260.1]
  AB5J52_28580 [XDQ45898.1]
  AB5J52_49745 [XDQ50225.1]
  AB5J52_28300 [XDQ45844.1]
  AB5J52_28325 [XDQ45849.1]
  AB5J52_24855 [XDQ45222.1]
  AB5J52_18565 [XDQ44107.1]
  AB5J52_17680 [XDQ43949.1]
  AB5J52_22755 [XDQ44851.1]
  AB5J52_18880 [XDQ44160.1]
  AB5J52_29855 [XDQ46125.1]
  AB5J52_44050 [XDQ48685.1]
  AB5J52_42750 [XDQ48442.1]
  AB5J52_18575 [XDQ44109.1]
  AB5J52_41610 [XDQ48245.1]
  AB5J52_29285 [XDQ46021.1]
  AB5J52_25440 [XDQ45331.1]
  AB5J52_43880 [XDQ48652.1]
  AB5J52_29930 [XDQ46139.1]
  AB5J52_37105 [XDQ47443.1]
  AB5J52_18570 [XDQ44108.1]
GT4
  AB5J52_16730 [XDQ43776.1]
  AB5J52_35365 [XDQ47126.1]
  AB5J52_26950 [XDQ45597.1]
  AB5J52_14105 [XDQ43298.1]
  AB5J52_16705 [XDQ43772.1]
  AB5J52_40055 [XDQ47968.1]
  AB5J52_05240 (GlgA) [XDQ49410.1]
  AB5J52_40005 [XDQ47959.1]
  AB5J52_12335 [XDQ42985.1]
  AB5J52_42675 [XDQ48427.1]
  AB5J52_37605 [XDQ47538.1]
  AB5J52_07990 [XDQ42202.1]
  AB5J52_07995 [XDQ42203.1]
  AB5J52_21690 (MshA) [XDQ44668.1]
  AB5J52_16235 [XDQ49530.1]
  AB5J52_10310 [XDQ42611.1]
  AB5J52_24850 [XDQ45221.1]
  AB5J52_42715 [XDQ48435.1]
  AB5J52_30905 [XDQ46317.1]
  AB5J52_40065 [XDQ47970.1]
  AB5J52_08525 [XDQ42301.1]
GT4+GT4
  AB5J52_40085 [XDQ47974.1]
GT20
  AB5J52_21305 [XDQ44596.1]
GT26
  AB5J52_24845 [XDQ45220.1]
GT28
  AB5J52_12050 (MurG) [XDQ42931.1]
  AB5J52_03830 [XDQ41472.1]
  AB5J52_45560 [XDQ48958.1]
  AB5J52_03950 [XDQ41490.1]
GT35
  AB5J52_32360 [XDQ46577.1]
GT39
  AB5J52_19545 [XDQ44283.1]
  AB5J52_14855 [XDQ49519.1]
GT51
  AB5J52_14345 [XDQ49513.1]
  AB5J52_06495 [XDQ41939.1]
  AB5J52_18025 [XDQ44010.1]
  AB5J52_30150 [XDQ46180.1]
  AB5J52_23190 [XDQ44928.1]
  AB5J52_25890 [XDQ45406.1]
GT81
  AB5J52_21300 [XDQ44595.1]
GT87
  AB5J52_44250 [XDQ49822.1]
  AB5J52_15825 [XDQ43615.1]
  AB5J52_21160 [XDQ44569.1]
GT119
  AB5J52_16085 (RodA) [XDQ43660.1]
  AB5J52_23490 [XDQ44983.1]
  AB5J52_12055 (FtsW) [XDQ42932.1]
  AB5J52_31580 [XDQ46436.1]
GTnc
  AB5J52_41935 [XDQ48298.1]
  AB5J52_38150 [XDQ47639.1]
  AB5J52_18820 [XDQ44148.1]
  AB5J52_10175 [XDQ42587.1]
  AB5J52_26130 [XDQ45450.1]
  AB5J52_29565 [XDQ46072.1]
PL1
  AB5J52_10925 [XDQ42727.1]
PL3
  AB5J52_43425 [XDQ48566.1]
PL4
  AB5J52_36855 [XDQ47397.1]
PL7
  AB5J52_02400 [XDQ41211.1]
PL9
  AB5J52_10915 [XDQ42725.1]
PL12
  AB5J52_42700 [XDQ48432.1]
PL26
  AB5J52_08590 [XDQ42312.1]
PL31
  AB5J52_29865 [XDQ46127.1]
PL42
  AB5J52_03390 [XDQ41394.1]
CE1
  AB5J52_46630 [XDQ49155.1]
CE4
  AB5J52_05030 [XDQ41692.1]
  AB5J52_02025 [XDQ49383.1]
  AB5J52_03945 [XDQ49398.1]
  AB5J52_25700 [XDQ49633.1]
  AB5J52_45565 [XDQ48959.1]
CE4+GT2
  AB5J52_24575 [XDQ45172.1]
  AB5J52_27485 [XDQ45692.1]
CE7
  AB5J52_44410 [XDQ48746.1]
CE8
  AB5J52_10920 [XDQ42726.1]
CE9
  AB5J52_21350 (NagA) [XDQ49586.1]
CE12
  AB5J52_10930 [XDQ42728.1]
  AB5J52_36860 [XDQ47398.1]
CE14
  AB5J52_27300 [XDQ45660.1]
  AB5J52_29825 (McA) [XDQ46119.1]
  AB5J52_30640 (MshB) [XDQ46268.1]
CEnc+CBM13
  AB5J52_41215 [XDQ48174.1]
  AB5J52_41180 [XDQ48168.1]
AA10
  AB5J52_17660 [XDQ43946.1]
  AB5J52_36590 [XDQ47350.1]
AA10+CBM2
  AB5J52_36200 [XDQ49732.1]
CBM2
  AB5J52_36930 [XDQ47412.1]
CBM2+GH18
  AB5J52_32030 [XDQ46517.1]
  AB5J52_17505 [XDQ43921.1]
CBM2+GH48
  AB5J52_39135 [XDQ49765.1]
CBM2+GH5
  AB5J52_39140 [XDQ47810.1]
CBM2+GH6
  AB5J52_39145 [XDQ47811.1]
CBM11+GH3
  AB5J52_33340 [XDQ46757.1]
CBM13
  AB5J52_01830 [XDQ41107.1]
  AB5J52_37385 [XDQ47496.1]
  AB5J52_01650 [XDQ41075.1]
  AB5J52_18490 [XDQ44094.1]
CBM13+GH18
  AB5J52_05780 [XDQ41820.1]
CBM13+GH55
  AB5J52_05775 [XDQ49420.1]
CBM13+GH62
  AB5J52_06645 [XDQ41964.1]
CBM16+GH18
  AB5J52_30000 [XDQ46152.1]
  AB5J52_40305 [XDQ48013.1]
CBM32+CBM13+GH29
  AB5J52_01135 [XDQ40980.1]
CBM32+CBM32+CBM32+GH2
  AB5J52_46305 [XDQ49094.1]
CBM32+CBM32+CBM32+GH87
  AB5J52_01365 [XDQ41020.1]
CBM32+GH55
  AB5J52_02275 [XDQ41192.1]
CBM35
  AB5J52_21360 [XDQ44606.1]
CBM35+CBM35+GH31
  AB5J52_39665 [XDQ47896.1]
CBM42
  AB5J52_11120 [XDQ42760.1]
CBM48+GH13
  AB5J52_45425 (GlgX) [XDQ48934.1]
  AB5J52_45395 (GlgB) [XDQ48928.1]
  AB5J52_32450 (GlgX) [XDQ49700.1]
  AB5J52_36635 (TreZ) [XDQ47358.1]
  AB5J52_32340 (GlgB) [XDQ49699.1]
  AB5J52_36665 (GlgX) [XDQ47364.1]
CBM50
  AB5J52_19240 [XDQ44227.1]
  AB5J52_48310 [XDQ49937.1]
  AB5J52_24075 [XDQ45093.1]
CBM61+GH53
  AB5J52_44160 [XDQ49819.1]
CBM63
  AB5J52_41630 [XDQ48249.1]
  AB5J52_20630 [XDQ44473.1]
CBM67+GH78
  AB5J52_02070 [XDQ41153.1]
CBM84
  AB5J52_38310 [XDQ47670.1]
CBMnc
  AB5J52_24025 [XDQ45083.1]
  AB5J52_07175 [XDQ42059.1]
  AB5J52_03050 [XDQ41333.1]
  AB5J52_03000 [XDQ41324.1]
  AB5J52_22255 [XDQ44775.1]
  AB5J52_21850 [XDQ44700.1]
CBMnc+GH39
  AB5J52_03555 [XDQ41426.1]
CBMnc+GH92
  AB5J52_36205 [XDQ47280.1]